Homologous recombination - Nocardiopsis sp. LDBS0036
KEGG pathway nocb03440
Organism: Nocardiopsis sp. LDBS0036 (Prokaryotes > Bacteria > Actinomycetota > Nocardiopsis)
Projected from a reference pathway through KEGG orthologs, so not all of it need apply to this organism.
Only part of this genome's gene assignments is listed here.
Class: Genetic Information Processing > Replication and repair

Genes:
UIS43_11590: polyribonucleotide nucleotidyltransferase [K00962; EC 2.7.7.8]
ruvC (UIS43_25935): (GenBank) crossover junction endodeoxyribonuclease RuvC [K01159; EC 3.1.21.10]
dnaB (UIS43_17830): (GenBank) replicative DNA helicase [K02314; EC 5.6.2.3]
dnaG (UIS43_25530): (GenBank) DNA primase [K02316; EC 2.7.7.101]
polA (UIS43_26545): (GenBank) DNA polymerase I [K02335; EC 2.7.7.7]
dnaE (UIS43_09650): (GenBank) DNA polymerase III subunit alpha [K02337; EC 2.7.7.7]
dnaN (UIS43_17985): (GenBank) DNA polymerase III subunit beta [K02338; EC 2.7.7.7]
dnaN (UIS43_18545): (GenBank) DNA polymerase III subunit beta [K02338; EC 2.7.7.7]
holA (UIS43_25155): (GenBank) DNA polymerase III subunit delta [K02340; EC 2.7.7.7]
UIS43_20375: DNA polymerase III subunit delta' [K02341; EC 2.7.7.7]
UIS43_04315: exonuclease domain-containing protein [K02342; EC 2.7.7.7]
UIS43_07190: 3'-5' exonuclease [K02342; EC 2.7.7.7]
UIS43_09350: DEDD exonuclease domain-containing protein [K02342; EC 2.7.7.7]
UIS43_20400: exonuclease domain-containing protein [K02342; EC 2.7.7.7]
UIS43_23130: exonuclease domain-containing protein [K02342; EC 2.7.7.7]
UIS43_23770: 3'-5' exonuclease [K02342; EC 2.7.7.7]
UIS43_17720: DNA polymerase III subunit gamma and tau [K02343; EC 2.7.7.7]
ruvB (UIS43_25945): (GenBank) Holliday junction branch migration DNA helicase RuvB [K03551; EC 5.6.2.4]
recA (UIS43_25055): recombination protein RecA [K03553]
recX (UIS43_25060): regulatory protein [K03565]
UIS43_12865: ATP-dependent RecD-like DNA helicase [K03581; EC 3.1.11.5]
recO (UIS43_25370): DNA repair protein RecO (recombination protein O) [K03584]
recF (UIS43_17995): DNA replication and repair protein RecF [K03629]
recN (UIS43_08775): DNA repair protein RecN (Recombination protein N) [K03631]
UIS43_10150: RecQ family ATP-dependent DNA helicase [K03654; EC 5.6.2.4]
recG (UIS43_22600): (GenBank) ATP-dependent DNA helicase RecG [K03655; EC 5.6.2.4]
UIS43_12710: ATP-dependent DNA helicase UvrD2 [K03657; EC 5.6.2.4]
UIS43_12775: UvrD-helicase domain-containing protein [K03657; EC 5.6.2.4]
pcrA (UIS43_21790): (GenBank) DNA helicase PcrA [K03657; EC 5.6.2.4]
UIS43_26015: primosomal protein N' [K04066; EC 5.6.2.4]
